A KEGG organism pathway
Organism: Enterobacter pasteurii (Prokaryotes > Bacteria > Enterobacteria > Enterobacter)
Projected from a reference pathway through KEGG orthologs, so not all of it need apply to this organism.

Interactions and regulation (reference wiring, genes placed by orthology)
- ptsI activates ptsH by phosphorylation.
- ptsH activates the complex of crr + ptsG, nagE, the complex of HWQ17_03020 [malX]/HWQ17_18155 [malX]/HWQ17_19460 [malX] + crr, HWQ17_01595 [scrA]/HWQ17_19305 [scrA], HWQ17_23410 [bglF], the complex of ascF + crr, the complex of treB + crr, crr, the complex of chbC group (chbC, celB, HWQ17_05675 [celB], HWQ17_09475 [celB], HWQ17_13085 [celB], HWQ17_17870 [celB]) + chbB/HWQ17_11830 [celA]/HWQ17_13080 [celA] + chbA/HWQ17_11835 [celC]/HWQ17_13095 [celC], HWQ17_14235 [mtlA], mngA, the complex of HWQ17_22460 [manZ] + manY + manX, the complex of agaV + HWQ17_16320 [agaE] + HWQ17_16325 [agaW] + HWQ17_16315 [agaF], HWQ17_16315 [agaF], the complex of HWQ17_18535 [srlE] + srlB + srlA, the complex of ulaA/HWQ17_20330 [ulaA] + ulaC/HWQ17_20320 [ulaC] + ulaB/HWQ17_20325 [ulaB] and HWQ17_07225 [ptsG] by phosphorylation.
- The complex of crr + ptsG is linked to D-Glucose 6-phosphate (relation type not given).
- The complex of HWQ17_22460 [manZ] + manY + manX is linked to D-Mannose 6-phosphate (relation type not given).
- HWQ17_07225 [ptsG] is linked to D-Glucose 6-phosphate (relation type not given).
- nagE is linked to N-Acetyl-D-glucosamine 6-phosphate (relation type not given).
- The complex of HWQ17_03020 [malX]/HWQ17_18155 [malX]/HWQ17_19460 [malX] + crr is linked to Maltose 6'-phosphate/D-Glucose 6-phosphate (relation type not given).
- HWQ17_23410 [bglF] is linked to Arbutin 6-phosphate/Salicin 6-phosphate (relation type not given).
- HWQ17_01595 [scrA]/HWQ17_19305 [scrA] is linked to Sucrose 6-phosphate (relation type not given).
- The complex of ascF + crr is linked to Arbutin 6-phosphate/Salicin 6-phosphate/6-Phospho-beta-D-glucosyl-(1,4)-D-glucose (relation type not given).
- HWQ17_16315 [agaF] is linked to D-Galactosamine 6-phosphate (relation type not given).
- The complex of agaV + HWQ17_16320 [agaE] + HWQ17_16325 [agaW] + HWQ17_16315 [agaF] is linked to N-Acetyl-D-galactosamine 6-phosphate (relation type not given).
- crr is linked to N-Acetylmuramic acid 6-phosphate (relation type not given).
- The complex of treB + crr is linked to alpha,alpha'-Trehalose 6-phosphate (relation type not given).
- The complex of HWQ17_18535 [srlE] + srlB + srlA is linked to Sorbitol 6-phosphate (relation type not given).
- mngA is linked to 2-O-(6-Phospho-alpha-mannosyl)-D-glycerate (relation type not given).
- HWQ17_14235 [mtlA] is linked to D-Mannitol 1-phosphate (relation type not given).
- The complex of ulaA/HWQ17_20330 [ulaA] + ulaC/HWQ17_20320 [ulaC] + ulaB/HWQ17_20325 [ulaB] is linked to L-Ascorbate 6-phosphate (relation type not given).
- The complex of chbC group + chbB/HWQ17_11830 [celA]/HWQ17_13080 [celA] + chbA/HWQ17_11835 [celC]/HWQ17_13095 [celC] is linked to N,N'-Diacetylchitobiose 6'-phosphate/6-Phospho-beta-D-glucosyl-(1,4)-D-glucose (relation type not given).
- ptsI activates fruB/ptsH by phosphorylation.
- fruB/ptsH activates fruA by phosphorylation.
- D-Glucose is linked to the complex of crr + ptsG (relation type not given).
- D-Mannose is linked to the complex of HWQ17_22460 [manZ] + manY + manX (relation type not given).
- fruK is linked to beta-D-Fructose 1,6-bisphosphate (relation type not given).
- N-Acetyl-D-glucosamine is linked to nagE (relation type not given).
- Maltose/D-Glucose is linked to the complex of HWQ17_03020 [malX]/HWQ17_18155 [malX]/HWQ17_19460 [malX] + crr (relation type not given).
- D-Glucose/D-Glucoside is linked to HWQ17_07225 [ptsG] (relation type not given).
- ptsP activates npr by phosphorylation.
- npr activates ptsN by phosphorylation.
- Sucrose is linked to HWQ17_01595 [scrA]/HWQ17_19305 [scrA] (relation type not given).
- Arbutin/Salicin is linked to HWQ17_23410 [bglF] (relation type not given).
- Arbutin/Salicin/Cellobiose is linked to the complex of ascF + crr (relation type not given).
- N-Acetyl-D-galactosamine is linked to the complex of agaV + HWQ17_16320 [agaE] + HWQ17_16325 [agaW] + HWQ17_16315 [agaF] (relation type not given).
- D-Galactosamine is linked to HWQ17_16315 [agaF] (relation type not given).
- Nitrogen is linked to ptsN (relation type not given).
- alpha,alpha-Trehalose is linked to the complex of treB + crr (relation type not given).
- N-Acetylmuramate is linked to crr (relation type not given).
- D-Sorbitol is linked to the complex of HWQ17_18535 [srlE] + srlB + srlA (relation type not given).
- Mannitol is linked to HWQ17_14235 [mtlA] (relation type not given).
- 2-O-(alpha-D-Mannosyl)-D-glycerate is linked to mngA (relation type not given).
- Ascorbate is linked to the complex of ulaA/HWQ17_20330 [ulaA] + ulaC/HWQ17_20320 [ulaC] + ulaB/HWQ17_20325 [ulaB] (relation type not given).
- Cellobiose/Chitobiose is linked to the complex of chbC group + chbB/HWQ17_11830 [celA]/HWQ17_13080 [celA] + chbA/HWQ17_11835 [celC]/HWQ17_13095 [celC] (relation type not given).

Genes
- ptsI (HWQ17_19930): phosphoenolpyruvate-protein phosphotransferase PtsI [K08483; EC 2.7.3.9]
- ptsH (HWQ17_19935): phosphocarrier protein Hpr [K02784]
- HWQ17_07225: PTS transporter subunit EIIC [K20118; EC 2.7.1.199]
- crr (HWQ17_19925): PTS glucose transporter subunit IIA [K02777; EC 2.7.1.-]
- ptsG (HWQ17_04165): PTS glucose transporter subunit IIBC [K02779; EC 2.7.1.199]
- nagE (HWQ17_06400): PTS N-acetyl glucosamine transporter subunit IIABC [K02804; EC 2.7.1.193]
- HWQ17_03020: PTS maltose transporter subunit IICB [K02791; EC 2.7.1.199, 2.7.1.208]
- HWQ17_18155: PTS transporter subunit EIIC [K02791; EC 2.7.1.199, 2.7.1.208]
- HWQ17_19460: PTS transporter subunit EIIC [K02791; EC 2.7.1.199, 2.7.1.208]
- HWQ17_01595: PTS sucrose transporter subunit IIBC [K02810; EC 2.7.1.211]
- HWQ17_19305: PTS transporter subunit EIIC [K02810; EC 2.7.1.211]
- HWQ17_23410: PTS glucose transporter subunit IIA [K02757; EC 2.7.1.-]
- ascF (HWQ17_18465): PTS cellobiose/arbutin/salicin transporter subunit IIBC [K02753; EC 2.7.1.-]
- treB (HWQ17_10025): PTS trehalose transporter subunit IIBC [K02819; EC 2.7.1.201]
- HWQ17_14235: PTS mannitol transporter subunit IICBA [K02800; EC 2.7.1.197]
- mngA (HWQ17_06215): PTS 2-O-a-mannosyl-D-glycerate transporter subunit IIABC [K11200; EC 2.7.1.195]
- chbA (HWQ17_03685): PTS N,N'-diacetylchitobiose transporter subunit IIA [K02759; EC 2.7.1.196, 2.7.1.205]
- HWQ17_11835: PTS lactose/cellobiose transporter subunit IIA [K02759; EC 2.7.1.196, 2.7.1.205]
- HWQ17_13095: PTS lactose/cellobiose transporter subunit IIA [K02759; EC 2.7.1.196, 2.7.1.205]
- chbB (HWQ17_03695): PTS N,N'-diacetylchitobiose transporter subunit IIB [K02760; EC 2.7.1.196, 2.7.1.205]
- HWQ17_11830: PTS sugar transporter subunit IIB [K02760; EC 2.7.1.196, 2.7.1.205]
- HWQ17_13080: PTS sugar transporter subunit IIB [K02760; EC 2.7.1.196, 2.7.1.205]
- chbC (HWQ17_03690): PTS N,N'-diacetylchitobiose transporter subunit IIC [K02761]
- HWQ17_05675: PTS sugar transporter subunit IIC [K02761]
- HWQ17_09475: PTS sugar transporter subunit IIC [K02761]
- HWQ17_13085: PTS sugar transporter subunit IIC [K02761]
- HWQ17_17870: PTS sugar transporter subunit IIC [K02761]
- celB (HWQ17_19735): PTS cellobiose transporter subunit IIC [K02761]
- manX (HWQ17_22470): PTS mannose transporter subunit IIAB [K02794; EC 2.7.1.191]
- manY (HWQ17_22465): PTS mannose transporter subunit IIC [K02795]
- HWQ17_22460: PTS mannose transporter subunit IID [K02796]
- HWQ17_16315: PTS sugar transporter subunit IIA [K02744; EC 2.7.1.-]
- agaV (HWQ17_16330): PTS N-acetylgalactosamine transporter subunit IIB [K02745; EC 2.7.1.-]
- HWQ17_16325: PTS mannose/fructose/sorbose/N-acetylgalactosamine transporter subunit IIC [K02746]
- HWQ17_16320: PTS mannose/fructose/sorbose transporter family subunit IID [K02747]
- srlB (HWQ17_18530): PTS glucitol/sorbitol transporter subunit IIA [K02781; EC 2.7.1.198]
- HWQ17_18535: PTS glucitol/sorbitol transporter subunit IIB [K02782; EC 2.7.1.198]
- srlA (HWQ17_18540): PTS glucitol/sorbitol transporter subunit IIC [K02783]
- ulaC (HWQ17_10340): PTS ascorbate transporter subunit IIA [K02821; EC 2.7.1.194]
- HWQ17_20320: PTS sugar transporter subunit IIA [K02821; EC 2.7.1.194]
- ulaB (HWQ17_10345): PTS ascorbate transporter subunit IIB [K02822; EC 2.7.1.194]
- HWQ17_20325: PTS sugar transporter subunit IIB [K02822; EC 2.7.1.194]
- ulaA (HWQ17_10350): PTS ascorbate transporter subunit IIC [K03475]
- HWQ17_20330: PTS ascorbate transporter subunit IIC [K03475]
- fruB (HWQ17_20765): fused PTS fructose transporter subunit IIA/HPr protein [K11183; EC 2.7.1.202]
- fruA (HWQ17_20775): PTS fructose transporter subunit IIBC [K02770; EC 2.7.1.202]
- fruK (HWQ17_20770): 1-phosphofructokinase [K00882; EC 2.7.1.56]
- ptsP (HWQ17_17935): phosphoenolpyruvate--protein phosphotransferase [K08484; EC 2.7.3.9]
- npr (HWQ17_15975): PTS phosphocarrier protein NPr [K08485]
- ptsN (HWQ17_15985): PTS IIA-like nitrogen regulatory protein PtsN [K02806; EC 2.7.1.-]

This pathway is Phosphotransferase system (PTS) - Enterobacter pasteurii.
KEGG pathway ept02060
Class: Environmental Information Processing > Membrane transport

The phosphoenolpyruvate (PEP)-dependent phosphotransferase system (PTS) is a major mechanism used by bacteria for uptake of carbohydrates, particularly hexoses, hexitols, and disaccharides, where the source of energy is from PEP. The PTS consists of two general components, enzyme I (EI) and histidine phosphocarrier protein (HPr), and of membrane-bound sugar specific permeases (enzymes II). Each enzyme II (EII) complex consists of one or two hydrophobic integral membrane domains (domains C and D) and two hydrophilic domains (domains A and B). EII complexes may exist as distinct proteins or as a single multidomain protein. The PTS catalyzes the uptake of carbohydrates and their conversion into their respective phosphoesters during transport. There are four successive phosphoryl transfers in the PTS. Initial autophosphorylation of EI, using PEP as a substrate, is followed by transfer of the phosphoryl group from EI to HPr. EIIA catalyzes the self-phosphoryl transfer from HPr after which the phosphoryl group is transferred to histidine or cysteine residues of EIIB. The sugar is transported through the membrane-bound EIIC and is phosphorylated by the appropriate sugar-specific EIIB.
